A KEGG organism pathway
Organism: Thermoproteus uzoniensis (Prokaryotes > Archaea > Thermoproteota > Thermoproteus)
Derived from the reference map by orthology, which does not show that the pathway is active here.

Genes
* TUZN_1581: DNA primase [K02316; EC 2.7.7.101]
* TUZN_0786: ribonuclease H [K03469; EC 3.1.26.4]
* TUZN_2111: ribonuclease HII [K03470; EC 3.1.26.4]
* TUZN_1580: DNA polymerase II [K02319; EC 2.7.7.7]
* TUZN_1178: DNA polymerase I [K02319; EC 2.7.7.7]
* TUZN_0099: MCM family protein [K10726; EC 5.6.2.3]
* TUZN_0221: DNA primase related protein [K02683; EC 2.7.7.102]
* TUZN_1952: DNA primase large subunit [K18882]
* TUZN_0602: proliferating-cell nuclear antigen (PCNA) [K04802]
* TUZN_0224: proliferating cell nuclear antigen PcnA [K04802]
* TUZN_2049: replication factor C small subunit [K04801]
* TUZN_1636: replication factor C small subunit [K04801]
* TUZN_1637: replication factor C large subunit [K04800]
* TUZN_0820: flap endonuclease-1 [K04799; EC 3.1.-.-]
* TUZN_1611: ATP-dependent DNA ligase [K10747; EC 6.5.1.1, 6.5.1.6, 6.5.1.7]

This pathway is DNA replication - Thermoproteus uzoniensis.
KEGG pathway tuz03030
Class: Genetic Information Processing > Replication and repair
